One subsystem of KBase model GCF_000253055.1, a genome-scale metabolic model of Thermoproteus tenax Kra 1: 29 reactions and 15 genes.
The model file names no subsystems; reactions are grouped by the subsystem or pathway that their identifiers have in BiGG, VMH, KEGG or MetaCyc, so a group may be only a fragment of its pathway.

1. S-Adenosyl-L-methionine:precorrin-4 C20-methyltransferase, EC 2.1.1.130
   S-Adenosyl-L-methionine + Precorrin 2 <-> S-Adenosyl-homocysteine + H+ + Precorrin 3A  (cytosol)
   Genes: TTX_RS05275

2. cobalt-precorrin-4 methyltransferase, EC 2.1.1.133
   S-Adenosyl-L-methionine + Cobalt-precorrin 4 <-> S-Adenosyl-homocysteine + H+ + Cobalt-precorrin 5  (cytosol)
   Genes: cobM [TTX_RS05280]

3. S-adenosyl-L-methionine:precorrin-4 C11 methyltransferase, EC 2.1.1.133
   S-Adenosyl-L-methionine + Precorrin 4 <-> S-Adenosyl-homocysteine + H+ + Precorrin 5  (cytosol)
   Genes: cobM [TTX_RS05280]

4. S-Adenosyl-L-methionine:precorrin-3B C17-methyltransferase, EC 2.1.1.131
   S-Adenosyl-L-methionine + Precorrin 3B <-> S-Adenosyl-homocysteine + 2 H+ + Precorrin 4  (cytosol)
   Genes: TTX_RS05260

5. precorrin-3B C17-methyltransferase, EC 2.1.1.131
   S-Adenosyl-L-methionine + Cobalt-precorrin 3 <-> S-Adenosyl-homocysteine + Cobalt-precorrin 4  (cytosol)
   Genes: TTX_RS05260

6. ATP:cob(I)yrinic acid-a,c-diamide Cobeta-adenosyltransferase, EC 2.5.1.17
   ATP + H+ + Cob(I)yrinate diamide <-> Triphosphate + Adenosyl cobyrinate diamide  (cytosol)
   Genes: TTX_RS08855

7. ATP:cobinamide Cobeta-adenosyltransferase, EC 2.5.1.17
   ATP + H+ + Cobinamide <-> Triphosphate + Adenosyl cobinamide  (cytosol)
   Genes: TTX_RS08855

8. adenosylcobyric acid:(R)-1-aminopropan-2-ol ligase (ADP-forming), EC 6.3.1.10
   ATP + 1-Aminopropan-2-ol + Adenosylcobyric acid <-> ADP + Phosphate + H+ + Adenosyl cobinamide  (cytosol)
   Genes: TTX_RS03345

9. Adenosyl cobinamide kinase, EC 2.7.1.156
   ATP + Adenosyl cobinamide -> ADP + H+ + Adenosyl cobinamide phosphate  (cytosol)

10. adenosylcobyric acid:(R)-1-aminopropan-2-yl phosphate ligase, EC 6.3.1.10
   ATP + (R)-1-Aminopropan-2-yl phosphate + Adenosylcobyric acid <-> ADP + Phosphate + H+ + Adenosyl cobinamide phosphate  (cytosol)
   Genes: TTX_RS03345

11. Adenosyl cobinamide phosphate guanyltransferase, EC 2.7.7.62
   GTP + Adenosyl cobinamide phosphate -> PPi + H+ + Adenosylcobinamide-GDP  (cytosol)

12. Adenosylcobalamin 5'-phosphate synthase, EC 2.7.8.26
   alpha-Ribazole + Adenosylcobinamide-GDP <-> H+ + GMP + Calomide  (cytosol)
   Genes: cobS [TTX_RS08875]

13. 5-aminolevulinate hydro-lyase (adding 5-aminolevulinate and cyclizing; porphobilinogen-forming), EC 4.2.1.24
   2 5-Aminolevulinate -> 2 H2O + H+ + Porphobilinogen  (cytosol)
   Genes: hemB [TTX_RS07465]

14. porphobilinogen:(4-[2-carboxyethyl]-3-[carboxymethyl]pyrrol-2-yl)methyltransferase (hydrolysing), EC 2.5.1.61, 4.3.1.8
   H2O + 4 Porphobilinogen -> 4 NH3 + Hydroxymethylbilane  (cytosol)
   Genes: hemC [TTX_RS07495]

15. Hydroxymethylbilane hydro-lyase(cyclizing), EC 4.2.1.75
   Hydroxymethylbilane <-> H2O + UroporphyrinogenIII  (cytosol)
   Genes: TTX_RS07475

16. Uroporphyrinogen-III carboxy-lyase, EC 4.1.1.37
   4 H+ + UroporphyrinogenIII -> 4 CO2 + CoproporphyrinogenIII  (cytosol)

17. L-threonine-O-3-phosphate carboxy-lyase, EC 4.1.1.81
   H+ + L-Threonine phosphate -> CO2 + (R)-1-Aminopropan-2-yl phosphate  (cytosol)
   Genes: TTX_RS08870

18. (S)-4-Amino-5-oxopentanoate 4,5-aminomutase, EC 5.4.3.8
   5-Aminolevulinate <-> L-Glutamate1-semialdehyde  (cytosol)
   Genes: hemL [TTX_RS07485]

19. L-glutamate-semialdehyde: NADP+ oxidoreductase(L-glutamyl-tRNA(Glu)-forming), EC 1.2.1.70
   NADPH + H+ + L-Glutamyl-tRNA-Glu <-> NADP + L-Glutamate1-semialdehyde + tRNA-Glu  (cytosol)
   Genes: TTX_RS07490

20. L-Glutamate:tRNA(Glu) ligase (AMP-forming), EC 6.1.1.17, 6.1.1.24
   ATP + L-Glutamate + tRNA-Glu -> PPi + AMP + H+ + L-Glutamyl-tRNA-Glu  (cytosol)

21. precorrin-8X methylmutase, EC 5.4.1.2, 5.4.99.60
   2 H+ + Cobalt-precorrin 8 <-> Cobyrinate  (cytosol)
   Genes: TTX_RS05255

22. Nicotinate-nucleotide:dimethylbenzimidazole phospho-D-ribosyltransferase, EC 2.4.2.21
   Nicotinate ribonucleotide + Dimethylbenzimidazole <-> H+ + Niacin + alpha-Ribazole 5'-phosphate  (cytosol)
   Genes: cobT [TTX_RS08860]

23. alpha-ribazole 5-phosphate phosphatase, EC 3.1.3.73
   H2O + alpha-Ribazole 5'-phosphate -> Phosphate + alpha-Ribazole  (cytosol)

24. Precorrin 8X 11,12-methylmutase, EC 5.4.1.2, 5.4.99.61
   3 H+ + Precorrin 8 <-> Hydrogenobyrinate  (cytosol)
   Genes: TTX_RS05255

25. S-Adenosyl-L-methionine:uroporphyrin-III C-methyltransferase, EC 1.3.1.76
   NAD + Precorrin 2 -> NADH + 2 H+ + Sirohydrochlorin  (cytosol)

26. S-Adenosyl-L-methionine:uroporphyrin-III C-methyltransferase, EC 4.99.1.4
   Sirohydrochlorin + Fe2+ -> 2 H+ + Siroheme  (cytosol)

27. Protoporphyrinogen-IX:oxygen oxidoreductase, EC 1.3.3.4
   3 O2 + 2 ProtoporphyrinogenIX -> 6 H2O + 2 Protoporphyrin  (cytosol)

28. protoheme ferro-lyase (protoporphyrin-forming), EC 4.99.1.1
   Protoporphyrin + Fe2+ -> Heme + 2 H+  (cytosol)

29. protoheme IX farnesyltransferase, EC 2.5.1.-
   H2O + Heme + Farnesyldiphosphate <-> PPi + H+ + hemeO  (cytosol)
   Genes: cyoE [TTX_RS00515]

Subsystem: Porphyrin and chlorophyll metabolism